Purine and Pyrimidine Biosynthesis in secondary endosymbiont of Heteropsylla cubana
Subsystem of EMBL GEMs secondary endosymbiont of Heteropsylla cubana, a genome-scale metabolic model of secondary endosymbiont of Heteropsylla cubana. It holds 10 reactions and 5 genes.
The model file names no subsystems; reactions are grouped by the subsystem or pathway that their identifiers have in BiGG, VMH, KEGG or MetaCyc, so a group may be only a fragment of its pathway.

- ATP + Aminoimidazole-riboside → ADP + 5-amino-1-(5-phospho-D-ribosyl)imidazole + H+ in the cytosol. Aminoimidazole riboside kinase, no gene assigned.
- ATP + L-Glutamine + H2O + UTP → ADP + CTP + L-Glutamate + 2 H+ + Phosphate in the cytosol. CTP synthase (glutamine) (EC 6.3.4.2), encoded by WP_014889005.1.
- 5-amino-1-(5-phospho-D-ribosyl)imidazole-4-carboxylate + L-Aspartate + ATP → (S)-2-[5-Amino-1-(5-phospho-D-ribosyl)imidazole-4-carboxamido]succinate + ADP + H+ + Phosphate in the cytosol. Phosphoribosylaminoimidazolesuccinocarboxamide synthase (EC 6.3.2.6), no gene assigned.
- (S)-2-[5-Amino-1-(5-phospho-D-ribosyl)imidazole-4-carboxamido]succinate ⇌ 5-Amino-1-(5-Phospho-D-ribosyl)imidazole-4-carboxamide + Fumarate in the cytosol. Adenylosuccinate lyase (EC 4.3.2.2), encoded by WP_014889043.1.
- N6-(1,2-Dicarboxyethyl)-AMP ⇌ AMP + Fumarate in the cytosol. Adenylsuccinate lyase (EC 4.3.2.2), encoded by WP_014889043.1.
- L-Aspartate + GTP + IMP → N6-(1,2-Dicarboxyethyl)-AMP + GDP + 2 H+ + Phosphate in the cytosol. Adenylosuccinate synthase (EC 6.3.4.4), encoded by WP_044105100.1.
- GMP + 2 H+ + NADPH → IMP + NADP+ + Ammonium in the cytosol. GMP reductase (EC 1.7.1.7), encoded by WP_014888654.1.
- H2O + IMP ⇌ 5-Formamido-1-(5-phospho-D-ribosyl)imidazole-4-carboxamide in the cytosol. IMP cyclohydrolase (EC 3.5.4.10), no gene assigned.
- H2O + IMP + NAD+ → H+ + NADH + Xanthosine 5'-phosphate in the cytosol. IMP dehydrogenase (EC 1.1.1.205), no gene assigned.
- ATP + L-Glutamine + H2O + Xanthosine 5'-phosphate → AMP + L-Glutamate + GMP + 2 H+ + Diphosphate in the cytosol. GMP synthase (EC 6.3.5.2), encoded by WP_014888789.1.